Amino acid metabolism > biosynthesis > glutamate family > glutamate-derived amino acids > arginine
Brassica oleracea, MapMan bin assignment (PLAZA 5.0)

Identifier: 4.1.1.1.2
Parent bin: Amino acid metabolism > biosynthesis > glutamate family > glutamate-derived amino acids
Child terms with annotated genes: Amino acid metabolism > biosynthesis > glutamate family > glutamate-derived amino acids > arginine > carbamoyl phosphate synthetase heterodimer (3); Amino acid metabolism > biosynthesis > glutamate family > glutamate-derived amino acids > arginine > ornithine carbamoyltransferase (2); Amino acid metabolism > biosynthesis > glutamate family > glutamate-derived amino acids > arginine > argininosuccinate synthetase (2); Amino acid metabolism > biosynthesis > glutamate family > glutamate-derived amino acids > arginine > argininosuccinate lyase (2)

Amino acid metabolism > biosynthesis > glutamate family > glutamate-derived amino acids > arginine > carbamoyl phosphate synthetase heterodimer (3):
BolC2t08726H, BolC5t31587H, BolC6t39404H

Amino acid metabolism > biosynthesis > glutamate family > glutamate-derived amino acids > arginine > ornithine carbamoyltransferase (2):
- BolC2t09280H
- BolC6t38392H

Amino acid metabolism > biosynthesis > glutamate family > glutamate-derived amino acids > arginine > argininosuccinate synthetase (2):
BolC1t01942H BolC7t45873H

Amino acid metabolism > biosynthesis > glutamate family > glutamate-derived amino acids > arginine > argininosuccinate lyase (2):
BolC9t59414H, BolC2t06434H
